Organism: Helianthus annuus
Source: MapMan bin assignment (PLAZA 5.0)

Genes assigned to this bin (5):
HanXRQChr13g0390911, HanXRQChr13g0390511, HanXRQChr08g0226411, HanXRQChr07g0190981, HanXRQChr08g0226391

MapMan bin: Amino acid metabolism > degradation > branched-chain amino acid > branched-chain aminotransferase (BCAT)
Identifier: 4.2.7.1
Parent bin: Amino acid metabolism > degradation > branched-chain amino acid
